Organism: Lotus japonicus
Source: MapMan bin assignment (MapMan store resource 543)

Genes assigned to this bin (4):
lotjagi1g1v0028600, lotjagi2g1v0378000, lotjagi3g1v0188900, lotjagi3g1v0466300

MapMan bin: Lipid metabolism > fatty acid metabolism > fatty acid degradation > glyoxylate cycle > aconitase
Identifier: 5.1.9.6.2
Parent bin: Lipid metabolism > fatty acid metabolism > fatty acid degradation > glyoxylate cycle
